Purine synthesis in Treponema socranskii subsp paredis ATCC 35535
Subsystem of AGORA2 Treponema socranskii subsp paredis ATCC 35535, a genome-scale metabolic model of Treponema socranskii subsp paredis ATCC 35535, version 2.01. It holds 11 reactions and 9 genes.

- N6-(1,2-Dicarboxyethyl)-AMP <=> AMP + Fumarate in the cytosol. adenylsuccinate lyase (EC 4.3.2.2), encoded by HMPREF1221_RS06325. Rhea 16856; KEGG R01083; MetaNetX MNXR95493.
- (S)-2-[5-Amino-1-(5-phospho-D-ribosyl)imidazole-4-carboxamido]succinate <=> 5-Amino-1-(5-Phospho-D-ribosyl)imidazole-4-carboxamide + Fumarate in the cytosol. adenylosuccinate lyase (EC 4.3.2.2), encoded by HMPREF1221_RS06325. MetaNetX MNXR95494.
- 10-Formyltetrahydrofolate + 5-Amino-1-(5-Phospho-D-ribosyl)imidazole-4-carboxamide <=> 5-Formamido-1-(5-phospho-D-ribosyl)imidazole-4-carboxamide + 5,6,7,8-Tetrahydrofolate in the cytosol. Phosphoribosylaminoimidazolecarboxamide Formyltransferase (EC 2.1.2.3), encoded by HMPREF1221_RS07735 and HMPREF1221_RS07735. Rhea 22195; KEGG R04560; MetaNetX MNXR95639.
- H2O + IMP <=> 5-Formamido-1-(5-phospho-D-ribosyl)imidazole-4-carboxamide in the cytosol. IMP Cyclohydrolase (EC 2.1.2.3, 3.5.4.10), encoded by HMPREF1221_RS07735 and HMPREF1221_RS07735. Rhea 18448; KEGG R01127; MetaNetX MNXR100783.
- L-glutamine + H2O + 5-Phospho-alpha-D-ribose 1-diphosphate => L-glutamate + Diphosphate + 5-Phospho-beta-D-ribosylamine in the cytosol. Glutamine Phosphoribosyldiphosphate Amidotransferase (EC 2.4.2.14), encoded by HMPREF1221_RS04180. Rhea 14908; KEGG R01072; MetaNetX MNXR100287.
- ATP + Glycine + 5-Phospho-beta-D-ribosylamine => ADP + N1-(5-Phospho-D-ribosyl)glycinamide + H+ + phosphate in the cytosol. phosphoribosylglycinamide synthetase (EC 6.3.4.13), encoded by HMPREF1221_RS08870. MetaNetX MNXR69784.
- 10-Formyltetrahydrofolate + N1-(5-Phospho-D-ribosyl)glycinamide => N2-Formyl-N1-(5-phospho-D-ribosyl)glycinamide + H+ + 5,6,7,8-Tetrahydrofolate in the cytosol. phosphoribosylglycinamide formyltransferase, irreversible (EC 2.1.2.2), encoded by HMPREF1221_RS04190. MetaNetX MNXR2551.
- ATP + N2-Formyl-N1-(5-phospho-D-ribosyl)glycinamide + L-glutamine + H2O => ADP + 2-(Formamido)-N1-(5-phospho-D-ribosyl)acetamidine + L-glutamate + H+ + phosphate in the cytosol. Phosphoribosylformylglycinamidine Synthase (EC 6.3.5.3), encoded by HMPREF1221_RS04680 and unknown gene and HMPREF1221_RS04680. MetaNetX MNXR103165.
- ATP + 2-(Formamido)-N1-(5-phospho-D-ribosyl)acetamidine => ADP + 5-amino-1-(5-phospho-D-ribosyl)imidazole + 2 H+ + phosphate in the cytosol. phosphoribosylaminoimidazole synthase (EC 6.3.3.1), encoded by HMPREF1221_RS04185. MetaNetX MNXR103157.
- 5-amino-1-(5-phospho-D-ribosyl)imidazole + ATP + Bicarbonate => 5-amino-1-(5-phospho-D-ribosyl)imidazole-4-carboxylate + ADP + H+ + phosphate in the cytosol. Phosphoribosylaminoimidazole carboxylase (EC 4.1.1.21), encoded by HMPREF1221_RS04170 and unknown gene. MetaNetX MNXR79878.
- 5-amino-1-(5-phospho-D-ribosyl)imidazole-4-carboxylate + L-aspartate + ATP => (S)-2-[5-Amino-1-(5-phospho-D-ribosyl)imidazole-4-carboxamido]succinate + ADP + H+ + phosphate in the cytosol. phosphoribosylaminoimidazolesuccinocarboxamide synthase (EC 6.3.2.6), encoded by HMPREF1221_RS04175. MetaNetX MNXR103158.